Protoporphyrin-IX biosynthesis in Aphanomyces invadans

Class: Porphyrin-containing compound metabolism. Proteins placed by automatic annotation (unreviewed entries).

Sub-pathway: 5-aminolevulinate from glycine
Step 1 of 1: 5-aminolevulinate synthase (EC 2.3.1.37). Genes: DYB32_006292 (A0A024UEE3)
  succinyl-CoA + glycine + H(+) = 5-aminolevulinate + CO2 + CoA [RHEA:12921]

Sub-pathway: coproporphyrinogen-III from 5-aminolevulinate
Step 4 of 4: uroporphyrinogen decarboxylase (EC 4.1.1.37). Genes: DYB32_007170 (A0A024TBV2)
  uroporphyrinogen III + 4 H(+) = coproporphyrinogen III + 4 CO2 [RHEA:19865]
  uroporphyrinogen I + 4 H(+) = coproporphyrinogen I + 4 CO2 [RHEA:31239]

Sub-pathway: protoporphyrin-IX from protoporphyrinogen-IX
Step 1 of 1: protoporphyrinogen oxidase (EC 1.3.3.4). Genes: DYB32_006635 (A0A3R6Y620)
  protoporphyrinogen IX + 3 O2 = protoporphyrin IX + 3 H2O2 [RHEA:25576]

Not placed at a step:
Other members. Genes: DYB32_010222 (A0A3R6WED0), DYB32_001139 (A0A3R6ZW15)
